Pathway: Cysteine and methionine metabolism - Neisseria sp. KEM232
KEGG pathway nek00270
Organism: Neisseria sp. KEM232 (Prokaryotes > Bacteria > Betaproteobacteria > Neisseria)
Genes are placed on KEGG's reference pathway by orthology. The organism may not use every step.
Class: Metabolism > Amino acid metabolism

Cysteine and methionine are sulfur-containing amino acids. Cysteine is synthesized from serine through different pathways in different organism groups. In bacteria and plants, cysteine is converted from serine (via acetylserine) by transfer of hydrogen sulfide. In animals, methionine-derived homocysteine is used as sulfur source and its condensation product with serine (cystathionine) is converted to cysteine. Cysteine is metabolized to pyruvate in multiple routes. Methionine is an essential amino acid, which animals cannot synthesize. In bacteria and plants, methionine is synthesized from aspartate. S-Adenosylmethionine (SAM), synthesized from methionine and ATP, is a methyl group donor in many important transfer reactions including DNA methylation for regulation of gene expression. SAM may also be used to regenerate methionine in the methionine salvage pathway.

## Cysteine biosynthesis, serine => cysteine (module M00021, complete in this genome)
(1) L-Serine <=> O-Acetyl-L-serine. L-Serine + Acetyl-CoA <=> O-Acetyl-L-serine + CoA (R00586, EC 2.3.1.30). Catalysed by serine O-acetyltransferase: cysE (CGZ77_00970).
(2) O-Acetyl-L-serine + Hydrogen sulfide => L-Cysteine. O-Acetyl-L-serine + Hydrogen sulfide <=> L-Cysteine + Acetate (R00897, EC 2.5.1.47). Catalysed by cysteine synthase: cysK (CGZ77_07340).

## Methionine biosynthesis, aspartate => homoserine => methionine (module M00017, partly present)
(1) L-Aspartate => 4-Phospho-L-aspartate. ATP + L-Aspartate <=> ADP + 4-Phospho-L-aspartate (R00480, EC 2.7.2.4). Catalysed by aspartate kinase: CGZ77_00360.
(2) 4-Phospho-L-aspartate => L-Aspartate 4-semialdehyde. L-Aspartate 4-semialdehyde + Orthophosphate + NADP+ <=> 4-Phospho-L-aspartate + NADPH + H+ (R02291, EC 1.2.1.11). Catalysed by aspartate-semialdehyde dehydrogenase: asd (CGZ77_00910).
(3) L-Aspartate 4-semialdehyde <=> L-Homoserine. L-Homoserine + NAD+ <=> L-Aspartate 4-semialdehyde + NADH + H+ (R01773, EC 1.1.1.3). Catalysed by homoserine dehydrogenase: CGZ77_03645. Alternatively: L-Homoserine + NADP+ <=> L-Aspartate 4-semialdehyde + NADPH + H+ (R01775, EC 1.1.1.3). Catalysed by homoserine dehydrogenase: CGZ77_03645.
(4) L-Homoserine <=> O-Succinyl-L-homoserine. Succinyl-CoA + L-Homoserine <=> CoA + O-Succinyl-L-homoserine (R01777, EC 2.3.1.46). Catalysed by homoserine O-acetyltransferase/O-succinyltransferase: CGZ77_06450.
(5) O-Succinyl-L-homoserine => L-Cystathionine. Reaction R03260. No gene is listed for this step.
(6) From the product of step 3: L-Homoserine => O-Phospho-L-homoserine. Reaction R01771. No gene is listed for this step.
(7) O-Phospho-L-homoserine => L-Cystathionine. Reaction R13363. No gene is listed for this step.
(8) L-Cystathionine => L-Homocysteine. Reaction R01286. No gene is listed for this step.
(9) L-Homocysteine => L-Methionine. 5-Methyltetrahydropteroyltri-L-glutamate + L-Homocysteine <=> Tetrahydropteroyltri-L-glutamate + L-Methionine (R04405, EC 2.1.1.14). Catalysed by 5-methyltetrahydropteroyltriglutamate--homocysteine methyltransferase: CGZ77_01980.

## Cysteine biosynthesis, methionine => cysteine (module M00609, partly present)
(1) L-Methionine => S-Adenosyl-L-methionine. Orthophosphate + Diphosphate + S-Adenosyl-L-methionine <=> ATP + L-Methionine + H2O (R00177, EC 2.5.1.6). Catalysed by S-adenosylmethionine synthetase: CGZ77_04150.
(2) S-Adenosyl-L-methionine => S-Adenosyl-L-homocysteine. Reaction R10404. No gene is listed for this step.
(3) S-Adenosyl-L-homocysteine => S-Ribosyl-L-homocysteine. S-Adenosyl-L-homocysteine + H2O <=> S-Ribosyl-L-homocysteine + Adenine (R00194, EC 3.2.2.9). Catalysed by adenosylhomocysteine nucleosidase: CGZ77_11755.
(4) S-Ribosyl-L-homocysteine => L-Homocysteine. S-Ribosyl-L-homocysteine <=> (S)-4,5-Dihydroxypentane-2,3-dione + L-Homocysteine (R01291, EC 4.4.1.21). Catalysed by S-ribosylhomocysteine lyase: CGZ77_11760.
(5) L-Homocysteine => L-Cystathionine. Reaction R10305. No gene is listed for this step.
(6) L-Cystathionine <=> L-Cysteine. Reaction R01001. No gene is listed for this step.

## Further reactions
  S-Adenosyl-L-methionine => S-Adenosylmethioninamine. S-Adenosyl-L-methionine + H+ <=> S-Adenosylmethioninamine + CO2 (R00178, EC 4.1.1.50). Catalysed by S-adenosylmethionine decarboxylase: speD (CGZ77_06885).
  S-Adenosylmethioninamine => 5'-Methylthioadenosine. S-Adenosylmethioninamine + Putrescine <=> 5'-Methylthioadenosine + Spermidine (R01920, EC 2.5.1.16). Catalysed by spermidine synthase: CGZ77_04345, CGZ77_04365.
  5'-Methylthioadenosine => 5-Methylthio-D-ribose. 5'-Methylthioadenosine + H2O <=> Adenine + 5-Methylthio-D-ribose (R01401, EC 3.2.2.9). Catalysed by adenosylhomocysteine nucleosidase: CGZ77_11755.
  5'-Methylthioadenosine => S-Methyl-5-thio-D-ribose 1-phosphate. 5'-Methylthioadenosine + Orthophosphate <=> Adenine + S-Methyl-5-thio-D-ribose 1-phosphate (R01402, EC 2.4.2.28). Catalysed by purine-nucleoside/S-methyl-5'-thioadenosine phosphorylase / adenosine deaminase: CGZ77_06400.
  4-Methylthio-2-oxobutanoic acid => L-Methionine. 4-Methylthio-2-oxobutanoic acid + L-Glutamate <=> L-Methionine + 2-Oxoglutarate (R07396, EC 2.6.1.57). Catalysed by aromatic-amino-acid transaminase: CGZ77_00015.
  S-Adenosyl-L-methionine => S-Adenosyl-L-homocysteine. S-Adenosyl-L-methionine + DNA cytosine <=> S-Adenosyl-L-homocysteine + 5-Methylcytosine in DNA (R04858, EC 2.1.1.37). Catalysed by DNA (cytosine-5)-methyltransferase 1: CGZ77_09850.
  Methanethiol => L-Methionine. O-Acetyl-L-homoserine + Methanethiol <=> L-Methionine + Acetate (R00651, EC 2.5.1.49). Catalysed by O-acetylhomoserine (thiol)-lyase: CGZ77_06250.
  5'-S-Methyl-5'-thioinosine => S-Methyl-5-thio-D-ribose 1-phosphate. 5'-S-Methyl-5'-thioinosine + Orthophosphate <=> Hypoxanthine + S-Methyl-5-thio-D-ribose 1-phosphate (R09668, EC 2.4.2.44). Catalysed by 5'-methylthioinosine phosphorylase: CGZ77_09250.
  L-Homoserine => O-Acetyl-L-homoserine. Acetyl-CoA + L-Homoserine <=> CoA + O-Acetyl-L-homoserine (R01776, EC 2.3.1.31). Catalysed by homoserine O-acetyltransferase/O-succinyltransferase: CGZ77_06450.
  O-Acetyl-L-homoserine => L-Homocysteine. O-Acetyl-L-homoserine + Hydrogen sulfide <=> L-Homocysteine + Acetate (R01287, EC 2.5.1.49). Catalysed by O-acetylhomoserine (thiol)-lyase: CGZ77_06250.
  O-Acetyl-L-homoserine => L-Homocysteine. O-Acetyl-L-homoserine + Thiosulfate + Thioredoxin + H+ <=> L-Homocysteine + Sulfite + Thioredoxin disulfide + Acetate (R02026). Catalysed by O-acetylhomoserine (thiol)-lyase: CGZ77_06250.
  2-Oxobutanoate <=> (S)-2-Aminobutanoate. (S)-2-Aminobutanoate + 2-Oxoglutarate <=> 2-Oxobutanoate + L-Glutamate (R10991, EC 2.6.1.42). Catalysed by branched-chain amino acid aminotransferase: CGZ77_07740.
  (S)-2-Aminobutanoate => gamma-L-Glutamyl-L-2-aminobutyrate. ATP + L-Glutamate + (S)-2-Aminobutanoate <=> ADP + Orthophosphate + gamma-L-Glutamyl-L-2-aminobutyrate (R10993, EC 6.3.2.2). Catalysed by glutamate---cysteine ligase: gshA (CGZ77_07960).
  gamma-L-Glutamyl-L-2-aminobutyrate => Ophthalmate. ATP + gamma-L-Glutamyl-L-2-aminobutyrate + Glycine <=> ADP + Orthophosphate + Ophthalmate (R10994, EC 6.3.2.3). Catalysed by glutathione synthase: gshB (CGZ77_06585).
  O-Succinyl-L-homoserine => L-Homocysteine. O-Succinyl-L-homoserine + Hydrogen sulfide <=> L-Homocysteine + Succinate (R01288, EC 2.5.1.-). Catalysed by O-succinylhomoserine sulfhydrylase: metZ (CGZ77_11325).
  3-Sulfino-L-alanine => 3-Sulfinylpyruvate. 3-Sulfino-L-alanine + 2-Oxoglutarate <=> 3-Sulfinylpyruvate + L-Glutamate (R02619, EC 2.6.1.1). Catalysed by aspartate aminotransferase: CGZ77_03780.
  L-Cysteine <=> Mercaptopyruvate. L-Cysteine + 2-Oxoglutarate <=> Mercaptopyruvate + Glutamate (R00896, EC 2.6.1.1). Catalysed by aspartate aminotransferase: CGZ77_03780.
  L-Cysteate <=> 3-Sulfopyruvate. L-Cysteate + 2-Oxoglutarate <=> 3-Sulfopyruvate + L-Glutamate (R02433, EC 2.6.1.1). Catalysed by aspartate aminotransferase: CGZ77_03780.
  O-Phospho-L-serine <=> 3-Phosphonooxypyruvate. O-Phospho-L-serine + 2-Oxoglutarate <=> 3-Phosphonooxypyruvate + L-Glutamate (R04173, EC 2.6.1.52). Catalysed by phosphoserine aminotransferase: CGZ77_06560.
  O-Phospho-L-serine => L-Cysteine. O-Phospho-L-serine + Hydrogen sulfide <=> L-Cysteine + Orthophosphate (R07274, EC 2.5.1.47). Catalysed by cysteine synthase: cysK.
  L-Methionine S-oxide => L-Methionine. L-Methionine + Thioredoxin disulfide + H2O <=> L-Methionine S-oxide + Thioredoxin (R02025, EC 1.8.4.14). Catalysed by L-methionine (R)-S-oxide reductase: CGZ77_05945.
  (2R)-3-Sulfolactate <=> 3-Sulfopyruvate. (2R)-3-Sulfolactate + NAD+ <=> 3-Sulfopyruvate + NADH + H+ (R07136, EC 1.1.1.37). Catalysed by malate dehydrogenase: CGZ77_06530.

## Compounds on the reference map, across all species
S-Adenosyl-L-methionine; S-Adenosyl-L-homocysteine; Pyruvate; L-Alanine; L-Aspartate; Glutathione; Sulfate; L-Serine; L-Methionine; Sulfite; L-Cysteine; 2-Oxobutanoate; L-Homocysteine; 5'-Methylthioadenosine; 3-Phospho-D-glycerate; L-Homoserine; Hydrogen sulfide; Methanethiol; L-Aspartate 4-semialdehyde; L-Cystine; L-Cysteate; 3-Sulfino-L-alanine; D-Cysteine; Mercaptopyruvate; O-Acetyl-L-serine; O-Phospho-L-serine; O-Acetyl-L-homoserine; O-Succinyl-L-homoserine; S-Adenosylmethioninamine; 4-Methylthio-2-oxobutanoic acid; 1-Aminocyclopropane-1-carboxylate; L-Homocystine; Thiocysteine; Dehydroalanine; L-Cystathionine; (S)-2-Aminobutanoate; L-Methionine S-oxide; 4-Phospho-L-aspartate; 5-Methylthio-D-ribose; N-Formylmethionine; 3-Phosphonooxypyruvate; S-Inosyl-L-homocysteine; S-Ribosyl-L-homocysteine; S-Methyl-5-thio-D-ribose 1-phosphate; S-Methyl-5-thio-D-ribulose 1-phosphate; Nicotianamine; Aminoacyl-L-methionine; S-Glutathionyl-L-cysteine; 3-Sulfinylpyruvate; 3-Sulfopyruvate; 3-Mercaptolactate; S-Sulfo-L-cysteine; Ethylene; 3-(Methylthio)propanoate; Sulfur dioxide; 1-Deoxy-D-xylulose 5-phosphate; HSO3-; (S)-3-Sulfolactate; (2R)-3-Sulfolactate; 1,2-Dihydroxy-5-(methylthio)pent-1-en-3-one; 2,3-Diketo-5-methylthiopentyl-1-phosphate; 2-Hydroxy-3-keto-5-methylthiopentenyl-1-phosphate; N-Acyl-L-homoserine lactone; 5'-S-Methyl-5'-thioinosine; gamma-L-Glutamyl-L-2-aminobutyrate; Ophthalmate; S-Methyl-1-thio-D-xylulose 5-phosphate

## Modules complete in this genome
  Cysteine biosynthesis, serine => cysteine (M00021)

## Related pathways
  Glycolysis / Gluconeogenesis; Alanine, aspartate and glutamate metabolism; Glycine, serine and threonine metabolism; Valine, leucine and isoleucine biosynthesis; Taurine and hypotaurine metabolism; Glutathione metabolism; Pyruvate metabolism; Propanoate metabolism; Pantothenate and CoA biosynthesis; Terpenoid backbone biosynthesis; Sulfur metabolism
